L-methionine biosynthesis via salvage pathway in Sulfitobacter mediterraneus

Class: Amino-acid biosynthesis. Proteins placed by automatic annotation (unreviewed entries).

Sub-pathway: S-methyl-5-thio-alpha-D-ribose 1-phosphate from S-methyl-5'-thioadenosine (phosphorylase route)
Step 1 of 1: S-methyl-5'-thioadenosine phosphorylase (EC 2.4.2.28). Genes: mtnP (PM02_15625, A0A061SMY5)
  S-methyl-5'-thioadenosine + phosphate = 5-(methylsulfanyl)-alpha-D-ribose 1-phosphate + adenine [RHEA:11852]
